Protein biosynthesis > ribosome biogenesis > large ribosomal subunit (LSU) > LSU processome > pre-60S ribosomal subunit nuclear export > export factor (MRT4)
Brassica rapa, MapMan bin assignment (PLAZA 5.0)

Identifier: 17.1.2.2.2.6
Parent bin: Protein biosynthesis > ribosome biogenesis > large ribosomal subunit (LSU) > LSU processome > pre-60S ribosomal subunit nuclear export

Genes assigned to this bin (3):
- BraA07t29025Z
- BraA08t34627Z
- BraA09t39409Z
